L-isoleucine biosynthesis in Candidatus Entotheonella gemina

Class: Amino-acid biosynthesis. Proteins placed by automatic annotation (unreviewed entries).

Sub-pathway: 2-oxobutanoate from L-threonine
Step 1 of 1: threonine ammonia-lyase (EC 4.3.1.19). Genes: ilvA (ETSY2_41615, W4LN11)
  L-threonine = 2-oxobutanoate + NH4(+) [RHEA:22108]

Sub-pathway: L-isoleucine from 2-oxobutanoate
Step 1 of 4: acetolactate synthase (EC 2.2.1.6). Genes: ETSY2_18435 (W4M7P2)
  2 pyruvate + H(+) = (2S)-2-acetolactate + CO2 [RHEA:25249]
Step 3 of 4: dihydroxy-acid dehydratase (EC 4.2.1.9). Genes: ilvD (ETSY2_14135, W4MAK0)
  (2R)-2,3-dihydroxy-3-methylbutanoate = 3-methyl-2-oxobutanoate + H2O [RHEA:24809]
  (2R,3R)-2,3-dihydroxy-3-methylpentanoate = (S)-3-methyl-2-oxopentanoate + H2O [RHEA:27694]
Step 4 of 4: branched-chain-amino-acid transaminase (EC 2.6.1.42). Genes: ilvE (ETSY2_06260, W4MF79)
  L-leucine + 2-oxoglutarate = 4-methyl-2-oxopentanoate + L-glutamate [RHEA:18321]
  L-valine + 2-oxoglutarate = 3-methyl-2-oxobutanoate + L-glutamate [RHEA:24813]
  L-isoleucine + 2-oxoglutarate = (S)-3-methyl-2-oxopentanoate + L-glutamate [RHEA:24801]
Step 4 of 4: branched-chain-amino-acid transaminase (EC 2.6.1.42). Genes: ilvE (ETSY2_27300, W4M3C6)
  L-isoleucine + 2-oxoglutarate = (S)-3-methyl-2-oxopentanoate + L-glutamate [RHEA:24801]
  L-valine + 2-oxoglutarate = 3-methyl-2-oxobutanoate + L-glutamate [RHEA:24813]
  L-leucine + 2-oxoglutarate = 4-methyl-2-oxopentanoate + L-glutamate [RHEA:18321]
